Organism: Zea mays CML69
Source: MaizeGDB_E2P2_CML69 E2P2 pathway table (computationally predicted pathway/genome database)

Reaction steps:
1. Cd2+ [in] + ATP [in] + H2O [in] => Cd2+ [out] + ADP [in] + phosphate [in] + H+ [in] (EC 7.2.2.21)
   enzyme: Cd(2+)-exporting ATPase, encoded by Zm00020ab095850, Zm00020ab095860, Zm00020ab229580, Zm00020ab307770

Genes (4): Zm00020ab095850, Zm00020ab095860, Zm00020ab229580, Zm00020ab307770

This is the pathway cadmium transport I

Identifier: PWY-6213
Pathway class: Transport
Evidence in the reference record: experimental
References: PMID 15013746

Summary (from the reference record of this pathway):
Note: The existence of this pathway has been computationally predicted in more than one plant species. The set of predicted target species can be identified by clicking on the computer icon in the upper right corner of the pathway page and reading the CURATOR11 references. Preliminary reviews by PMN curators, based on various criteria, indicate that the pathway might be relevant in the predicted target species. Nevertheless, experimental evidence to support the existence of this pathway in these species was not found through a literature scan. Summary from MetaCyc: Heavy metal transporters are involved acquisition and compartmentation, metal absorption and detoxication. In food crops and economically important plants the excess accumulation of heavy metals is a severe problem and affects yields. On the other hand plants are used to remove excess metal contamination from soils in a process called bioremediation [PMID 15013746]. This pathway describes the transporter involved in the transport of Cd2+.
